Fatty acid biosynthesis in Bacteroides vulgatus (metagenomic species pangenome msp_0069)
Subsystem of Gut microbiome atlas model msp_0069, a genome-scale metabolic model of Bacteroides vulgatus (metagenomic species pangenome msp_0069). It holds 48 reactions.
The model file names no subsystems; reactions are grouped by the subsystem or pathway that their identifiers have in BiGG, VMH, KEGG or MetaCyc, so a group may be only a fragment of its pathway.

1. Acetyl-CoA:carbon-dioxide ligase (ADP-forming) (rxn00533), EC 6.4.1.2
   ATP + Acetyl-CoA + H2CO3 <-> ADP + Phosphate + H+ + Malonyl-CoA  (cytosol)

2. malonyl-ACP:[acyl-carrier-protein] transferase (rxn05465), EC 2.3.1.0, 2.3.1.39, 2.3.1.85, 2.3.1.86
   Malonyl-CoA + ACP <-> CoA + Malonyl-acyl-carrierprotein-  (cytosol)

3. Octanoyl-[acyl-carrier protein]:malonyl-[acyl-carrier-protein] (rxn05343), EC 2.3.1.41, 2.3.1.85, 2.3.1.86, 2.3.1.179, 2.3.1.180
   H+ + Octanoyl-ACP + Malonyl-acyl-carrierprotein- -> CO2 + 3-oxodecanoyl-acp + ACP  (cytosol)

4. (3R)-3-Hydroxydecanoyl-[acyl-carrier-protein]:NADP+ oxidoreductase (rxn05338), EC 1.1.1.100, 2.3.1.85, 2.3.1.86
   NADPH + H+ + 3-oxodecanoyl-acp -> NADP + (R)-3-Hydroxydecanoyl-[acyl-carrier protein]  (cytosol)

5. (3R)-3-Hydroxybutanoyl-[acyl-carrier-protein] hydro-lyase (rxn05333), EC 2.3.1.85, 2.3.1.86, 4.2.1.58, 4.2.1.60, 4.2.1.61
   (R)-3-Hydroxydecanoyl-[acyl-carrier protein] <-> H2O + (2E)-Decenoyl-[acp]  (cytosol)

6. Decanoyl-[acyl-carrier protein]:malonyl-CoA (rxn05327), EC 1.3.1.9, 2.3.1.86
   NADH + H+ + (2E)-Decenoyl-[acp] -> NAD + Decanoyl-ACP  (cytosol)

7. Decanoyl-[acyl-carrier protein]:malonyl-[acyl-carrier-protein] (rxn05348), EC 2.3.1.41, 2.3.1.85, 2.3.1.86, 2.3.1.179, 2.3.1.180
   H+ + Decanoyl-ACP + Malonyl-acyl-carrierprotein- -> CO2 + 3-oxododecanoyl-acp + ACP  (cytosol)

8. (3R)-3-Hydroxydodecanoyl-[acyl-carrier-protein]:NADP+ oxidoreductase (rxn05340), EC 1.1.1.100, 2.3.1.85, 2.3.1.86
   NADPH + H+ + 3-oxododecanoyl-acp -> NADP + D-3-Hydroxydodecanoyl-[acp]  (cytosol)

9. (3R)-3-Hydroxybutanoyl-[acyl-carrier-protein] hydro-lyase (rxn05331), EC 2.3.1.85, 2.3.1.86, 4.2.1.58, 4.2.1.60, 4.2.1.61
   D-3-Hydroxydodecanoyl-[acp] <-> H2O + (2E)-Dodecenoyl-[acp]  (cytosol)

10. Dodecanoyl-[acyl-carrier protein]:malonyl-CoA (rxn05324), EC 1.3.1.9, 2.3.1.86
   NADH + H+ + (2E)-Dodecenoyl-[acp] -> NAD + Dodecanoyl-ACP  (cytosol)

11. dodecanoyl-[acyl-carrier-protein]:malonyl-[acyl-carrier-protein] (rxn05345), EC 2.3.1.41, 2.3.1.85, 2.3.1.86, 2.3.1.179, 2.3.1.180
   H+ + Dodecanoyl-ACP + Malonyl-acyl-carrierprotein- -> CO2 + 3-oxotetradecanoyl-acp + ACP  (cytosol)

12. (3R)-3-Hydroxytetradecanoyl-[acyl-carrier-protein]:NADP+ (rxn05342), EC 1.1.1.100, 2.3.1.85, 2.3.1.86
   NADPH + H+ + 3-oxotetradecanoyl-acp -> NADP + HMA  (cytosol)

13. (3R)-3-Hydroxypalmitoyl-[acyl-carrier-protein] hydro-lyase (rxn05335), EC 2.3.1.85, 2.3.1.86, 4.2.1.61
   HMA <-> H2O + (2E)-Tetradecenoyl-[acp]  (cytosol)

14. Tetradecanoyl-[acyl-carrier protein]:malonyl-CoA (rxn05323), EC 1.3.1.9, 2.3.1.86
   NADH + H+ + (2E)-Tetradecenoyl-[acp] -> NAD + Myristoyl-ACP  (cytosol)

15. Tetradecanoyl-[acyl-carrier protein]:malonyl-[acyl-carrier-protein] (rxn05344), EC 2.3.1.41, 2.3.1.85, 2.3.1.86, 2.3.1.179, 2.3.1.180
   H+ + Myristoyl-ACP + Malonyl-acyl-carrierprotein- -> CO2 + 3-oxohexadecanoyl-acp + ACP  (cytosol)

16. (3R)-3-Hydroxypalmitoyl-[acyl-carrier-protein]:NADP+ oxidoreductase (rxn05336), EC 1.1.1.100, 2.3.1.85, 2.3.1.86
   NADPH + H+ + 3-oxohexadecanoyl-acp -> NADP + R-3-hydroxypalmitoyl-acyl-carrierprotein-  (cytosol)

17. (3R)-3-Hydroxypalmitoyl-[acyl-carrier-protein] hydro-lyase (rxn05332), EC 2.3.1.85, 2.3.1.86, 4.2.1.61
   R-3-hydroxypalmitoyl-acyl-carrierprotein- <-> H2O + (2E)-Hexadecenoyl-[acp]  (cytosol)

18. Hexadecanoyl-[acyl-carrier protein]:malonyl-CoA (rxn05328), EC 1.3.1.9, 2.3.1.86
   NADH + H+ + (2E)-Hexadecenoyl-[acp] -> NAD + hexadecanoyl-acp  (cytosol)

19. Oleoyl-[acyl-carrier-protein] hydrolase (rxn06033), EC 2.3.1.85, 3.1.2.14
   H2O + hexadecanoyl-acp -> H+ + Palmitate + ACP  (cytosol)

20. Palmitate:CoA ligase (AMP-forming) (rxn00947), EC 6.2.1.3
   ATP + CoA + H+ + Palmitate -> PPi + AMP + Palmitoyl-CoA  (cytosol)

21. Hexadecanoyl-[acyl-carrier protein:malonyl-CoA (rxn05354), EC 1.3.1.10, 2.3.1.85
   NADPH + H+ + (2E)-Hexadecenoyl-[acp] -> NADP + hexadecanoyl-acp  (cytosol)

22. fatty-acyl-ACP hydrolase (rxn08434), EC 3.1.2.14
   H2O + Myristoyl-ACP -> H+ + Myristic acid + ACP  (cytosol)

23. Tetradecanoyl-[acyl-carrier protein]:malonyl-CoA (rxn05351), EC 1.3.1.10, 2.3.1.85
   NADPH + H+ + (2E)-Tetradecenoyl-[acp] -> NADP + Myristoyl-ACP  (cytosol)

24. Dodecanoyl-[acyl-carrier-protein] hydrolase (rxn06556), EC 3.1.2.21, 3.1.2.14
   H2O + Dodecanoyl-ACP -> H+ + ddca + ACP  (cytosol)

25. Dodecanoyl-[acyl-carrier protein]: malonyl-CoA (rxn05355), EC 1.3.1.10, 2.3.1.85
   NADPH + H+ + (2E)-Dodecenoyl-[acp] -> NADP + Dodecanoyl-ACP  (cytosol)

26. fatty-acyl-ACP hydrolase (rxn08433), EC 3.1.2.14, 3.1.2.-
   H2O + Decanoyl-ACP -> H+ + Decanoate + ACP  (cytosol)

27. Decanoyl-[acyl-carrier protein]:malonyl-CoA (rxn05356), EC 1.3.1.10, 2.3.1.85
   NADPH + H+ + (2E)-Decenoyl-[acp] -> NADP + Decanoyl-ACP  (cytosol)

28. butyryl-[acyl-carrier protein]:malonyl-[acyl-carrier-protein] (rxn05346), EC 2.3.1.41, 2.3.1.85, 2.3.1.86, 2.3.1.179, 2.3.1.180
   H+ + Butyryl-ACP + Malonyl-acyl-carrierprotein- -> CO2 + 3-Oxohexanoyl-[acp] + ACP  (cytosol)

29. (3R)-3-Hydroxyhexanoyl-[acyl-carrier-protein]:NADP+ oxidoreductase (rxn05337), EC 1.1.1.100, 2.3.1.85, 2.3.1.86
   NADPH + H+ + 3-Oxohexanoyl-[acp] -> NADP + D-3-Hydroxyhexanoyl-[acp]  (cytosol)

30. (3R)-3-Hydroxybutanoyl-[acyl-carrier-protein] hydro-lyase (rxn05330), EC 2.3.1.85, 2.3.1.86, 4.2.1.58
   D-3-Hydroxyhexanoyl-[acp] <-> H2O + (2E)-Hexenoyl-[acp]  (cytosol)

31. Hexanoyl-[acyl-carrier protein]:malonyl-CoA (rxn05326), EC 1.3.1.9, 2.3.1.86
   NADH + H+ + (2E)-Hexenoyl-[acp] -> NAD + Hexanoyl-ACP  (cytosol)

32. hexanoyl-[acyl-carrier protein]:malonyl-[acyl-carrier-protein] (rxn05350), EC 2.3.1.41, 2.3.1.85, 2.3.1.86, 2.3.1.179, 2.3.1.180
   H+ + Hexanoyl-ACP + Malonyl-acyl-carrierprotein- -> CO2 + 3-oxooctanoyl-acp + ACP  (cytosol)

33. (3R)-3-Hydroxyoctanoyl-[acyl-carrier-protein]:NADP+ oxidoreductase (rxn05341), EC 1.1.1.100, 2.3.1.85, 2.3.1.86
   NADPH + H+ + 3-oxooctanoyl-acp -> NADP + (R)-3-Hydroxyoctanoyl-[acyl-carrier protein]  (cytosol)

34. (3R)-3-Hydroxybutanoyl-[acyl-carrier-protein] hydro-lyase (rxn05334), EC 2.3.1.85, 2.3.1.86, 4.2.1.58, 4.2.1.59, 4.2.1.61
   (R)-3-Hydroxyoctanoyl-[acyl-carrier protein] <-> H2O + (2E)-Octenoyl-[acp]  (cytosol)

35. Octanoyl-[acyl-carrier protein]:malonyl-CoA (rxn05325), EC 1.3.1.9, 2.3.1.86
   NADH + H+ + (2E)-Octenoyl-[acp] -> NAD + Octanoyl-ACP  (cytosol)

36. fatty-acyl-ACP hydrolase (rxn08438), EC 3.1.2.14, 3.1.2.-
   H2O + Octanoyl-ACP -> H+ + octanoate + ACP  (cytosol)

37. Octanoyl-[acyl-carrier protein]:malonyl-CoA (rxn05352), EC 1.3.1.10, 2.3.1.85
   NADPH + H+ + (2E)-Octenoyl-[acp] -> NADP + Octanoyl-ACP  (cytosol)

38. Hexanoyl-[acyl-carrier protein]:oxoacyl- and enoyl-reducing and (rxn05357), EC 1.3.1.10, 2.3.1.85
   NADPH + H+ + (2E)-Hexenoyl-[acp] -> NADP + Hexanoyl-ACP  (cytosol)

39. Acyl-[acyl-carrier-protein]:malonyl-[acyl-carrier-protein] (rxn05347), EC 2.3.1.41, 2.3.1.85, 2.3.1.86, 2.3.1.179, 2.3.1.180
   H+ + Malonyl-acyl-carrierprotein- + Acetyl-ACP -> CO2 + Acetoacetyl-ACP + ACP  (cytosol)

40. (3R)-3-Hydroxybutanoyl-[acyl-carrier protein]:NADP+ oxidoreductase (rxn05339), EC 1.1.1.100, 2.3.1.85, 2.3.1.86
   NADP + (R)-3-Hydroxybutanoyl-[acyl-carrier protein] <-> NADPH + H+ + Acetoacetyl-ACP  (cytosol)

41. (3R)-3-Hydroxybutanoyl-[acyl-carrier-protein] hydro-lyase (rxn05329), EC 4.2.1.58
   (R)-3-Hydroxybutanoyl-[acyl-carrier protein] <-> H2O + But-2-enoyl-[acyl-carrier protein]  (cytosol)

42. Butyryl-[acyl-carrier protein]:malonyl-CoA (rxn05322), EC 1.3.1.9, 2.3.1.86
   NADH + H+ + But-2-enoyl-[acyl-carrier protein] -> NAD + Butyryl-ACP  (cytosol)

43. Butyryl-[acyl-carrier protein]:malonyl-CoA (rxn05353), EC 1.3.1.10
   NADPH + H+ + But-2-enoyl-[acyl-carrier protein] -> NADP + Butyryl-ACP  (cytosol)

44. Oleoyl-[acyl-carrier-protein] hydrolase (rxn06251), EC 3.1.2.14
   H2O + Octadecenoyl-ACP -> H+ + Oleate + ACP  (cytosol)

45. 3oxoacyl-acp reductase (c18:0) (rxn07577), EC 1.1.1.100
   NADPH + H+ + 3-Oxostearoyl-[acp] -> NADP + 3-Hydroxystearoyl-[acp]  (cytosol)

46. 3hydroxyacyl-acp dehydratase (c18:0) (rxn07578), EC 4.2.1.-
   H2O + (2E)-Octadecenoyl-[acp] -> 3-Hydroxystearoyl-[acp]  (cytosol)

47. rxn07579, EC 1.3.1.-
   NADH + H+ + (2E)-Octadecenoyl-[acp] -> NAD + Stearoyl-[acyl-carrier protein]  (cytosol)

48. fatty-acyl-ACP hydrolase (rxn09456), EC 3.1.2.14
   H2O + Octadecanoyl-ACP -> H+ + ocdca + ACP  (cytosol)